A KEGG organism pathway
Organism: Nitratireductor thuwali (Prokaryotes > Bacteria > Alphaproteobacteria > Nitratireductor)
Derived from the reference map by orthology, which does not show that the pathway is active here.

Genes:
- rplA (NTH_03873): large subunit ribosomal protein L1 [K02863]
- rplJ (NTH_03874): large subunit ribosomal protein L10 [K02864]
- rplK (NTH_03872): large subunit ribosomal protein L11 [K02867]
- rplM (NTH_03650): 50S ribosomal protein L13 [K02871]
- rplN (NTH_03899): large subunit ribosomal protein L14 [K02874]
- rplO (NTH_03908): large subunit ribosomal protein L15 [K02876]
- rplP (NTH_03896): large subunit ribosomal protein L16 [K02878]
- rplQ (NTH_03914): large subunit ribosomal protein L17 [K02879]
- rplR (NTH_03905): large subunit ribosomal protein L18 [K02881]
- rplB (NTH_03892): large subunit ribosomal protein L2 [K02886]
- rplT (NTH_02097): large subunit ribosomal protein L20 [K02887]
- rplU (NTH_01990): large subunit ribosomal protein L21 [K02888]
- rplV (NTH_03894): large subunit ribosomal protein L22 [K02890]
- rplW (NTH_03891): large subunit ribosomal protein L23 [K02892]
- rplX (NTH_03900): large subunit ribosomal protein L24 [K02895]
- rplY (NTH_00794): large subunit ribosomal protein L25 [K02897]
- rpmA (NTH_01991): large subunit ribosomal protein L27 [K02899]
- rpmB (NTH_01634): large subunit ribosomal protein L28 [K02902]
- rpmC (NTH_03897): large subunit ribosomal protein L29 [K02904]
- rplC (NTH_03889): large subunit ribosomal protein L3 [K02906]
- rpmD (NTH_03907): large subunit ribosomal protein L30 [K02907]
- rpmE (NTH_01736): large subunit ribosomal protein L31 [K02909]
- rpmF (NTH_01793): large subunit ribosomal protein L32 [K02911]
- rpmG (NTH_00276): large subunit ribosomal protein L33 [K02913]
- rpmI (NTH_02096): large subunit ribosomal protein L35 [K02916]
- rpmJ (NTH_01912): large subunit ribosomal protein L36 [K02919]
- rplE (NTH_03901): large subunit ribosomal protein L5 [K02931]
- rplL (NTH_03875): large subunit ribosomal protein L7/L12 [K02935]
- rplI (NTH_03521): large subunit ribosomal protein L9 [K02939]
- rpsA (NTH_02176): small subunit ribosomal protein S1 [K02945]
- rpsK (NTH_03912): small subunit ribosomal protein S11 [K02948]
- rpsL (NTH_03884): small subunit ribosomal protein S12 [K02950]
- rpsM (NTH_03911): small subunit ribosomal protein S13 [K02952]
- rpsN (NTH_03902): small subunit ribosomal protein S14 [K02954]
- rpsO (NTH_02253): small subunit ribosomal protein S15 [K02956]
- rpsP (NTH_01846): small subunit ribosomal protein S16 [K02959]
- rpsQ (NTH_03898): small subunit ribosomal protein S17 [K02961]
- rpsR (NTH_03522): small subunit ribosomal protein S18 [K02963]
- rpsS (NTH_03893): small subunit ribosomal protein S19 [K02965]
- rpsB (NTH_00240): small subunit ribosomal protein S2 [K02967]
- rpsT (NTH_02192): small subunit ribosomal protein S20 [K02968]
- rpsU_1 (NTH_01364): small subunit ribosomal protein S21 [K02970]
- rpsU_2 (NTH_02371): small subunit ribosomal protein S21 [K02970]
- rpsC (NTH_03895): small subunit ribosomal protein S3 [K02982]
- rpsD (NTH_03719): small subunit ribosomal protein S4 [K02986]
- rpsE (NTH_03906): small subunit ribosomal protein S5 [K02988]
- rpsF (NTH_03523): small subunit ribosomal protein S6 [K02990]
- rpsG (NTH_03885): small subunit ribosomal protein S7 [K02992]
- rpsH (NTH_03903): small subunit ribosomal protein S8 [K02994]
- rpsI (NTH_03649): small subunit ribosomal protein S9 [K02996]

This pathway is Ribosome - Nitratireductor thuwali.
KEGG pathway ntu03010
Class: Genetic Information Processing > Translation
